5-phospho-alpha-D-ribose 1-diphosphate biosynthesis in Actinomycetospora corticicola

Class: Metabolic intermediate biosynthesis. Proteins placed by automatic annotation (unreviewed entries).

Sub-pathway: 5-phospho-alpha-D-ribose 1-diphosphate from D-ribose 5-phosphate (route I)
Step 1 of 1: ribose-phosphate diphosphokinase (EC 2.7.6.1). Genes: prs (BJ983_003489, A0A7Y9J6K2)
  D-ribose 5-phosphate + ATP = 5-phospho-alpha-D-ribose 1-diphosphate + AMP + H(+) [RHEA:15609]
